Organism: Oryza sativa japonica
Source: OryzaCyc PMN 17 (computationally predicted pathway/genome database)

Reaction steps:
1. S-adenosyl-L-methionine + (E)-caffeoyl-CoA => H+ + feruloyl-CoA + S-adenosyl-L-homocysteine (EC 2.1.1.104)
   enzyme: caffeoyl-CoA O-methyltransferase, encoded by Os08g0154000, Os08g0498600, Os08g0498100, Os06g0165800, Os09g0481400, Os08g0498400
   enzyme: caffeoyl-CoA O-methyltransferase, encoded by ROMT-15; evidence: PMID 16412485, 17943312. Note: The ROMT-15 gene was one of 19 genes an O-methyltransferase (OMT) domain found in the rice genome. It was one of only two class I OMTs, which resemble EC 2.1.1.104, caffeoyl-CoA O-methyltransferase. Real-time PCR showed that the gene was expressed in stem and roots more than in other tissues [PMID 16412485]. The gene was later cloned with as a glutathione S-transferase (GST) tag and expressed in Escherichia coli, and the recombinant protein was purified. Assays with potential substrates showed that the enzyme was active with both trans-caffeoyl-CoA and flavonoids. had the highest activity with 7,8-dihydroxyflavone, followed by myricetin, trans-caffeoyl-CoA, luteolin, tricetin, and 5-hydroxyferulate [PMID 17943312]. The enzyme could not utilize the flavanones (2S)-naringenin, (+)-taxifolin and (2S)-eriodictyol, the flavone apigenin, and the flavonol kaempferol, suggesting that 2,3-double bond and hydroxyl groups at positions 3' and 4' are both required for catalytic activity [PMID 17943312]. When acting on most flavonoids, the enzyme catalyzed a 3'-hydroxylation. However, after acting on tricetin and on myricetin, forming selgin and laricitrin, respectively, the enzyme catalyzed the 5'-hydroxylation of the prduct, forming tricin and syringetin, respectively. This activity is known as EC 2.1.1.175, tricin synthase. Unlike the wheat enzyme EC 2.1.1.169, tricetin 3′,4′,5′-O-trimethyltransferase, the enzyme did not catalyze a third hydroxylation reaction on tricin [PMID 17943312]. The activity of the enzyme is metal-dependent, and Mg2+ is the best cation for catalytic activity, followed by Co2+ and Mn2+ [PMID 17943312].
2. feruloyl-CoA + 2-oxoglutarate + dioxygen => trans-6-hydroxyferuloyl-CoA + succinate + CO2 (EC 1.14.11.61)
   enzyme: feruloyl-CoA 6-hydroxylase, encoded by Os05g0556000
3. trans-6-hydroxyferuloyl-CoA => scopoletin + coenzyme A (spontaneous)

Genes (8): Os08g0154000, Os08g0498600, ROMT-15, Os08g0498100, Os06g0165800, Os09g0481400, Os08g0498400, Os05g0556000

Pathway name: scopoletin biosynthesis

Identifier: PWY-6792
Pathway class: Coumarins Biosynthesis
Linked pathways: (E)-caffeoyl-CoA -> monolignol biosynthesis
References: PMID 12060240, 29581584, 20599906, 21078410, 21163341, 20886413, 17786283, 20563628, 18547395, 19004461

Summary:
Supporting evidence for this pathway in Oryza sativa Japonica Group: Enzyme(s) that catalyzes one or more of the key reactions in this pathway were predicted in Oryza sativa Japonica Group. Summary from MetaCyc: Scopoletin (7-hydroxy-6-methoxy coumarin) is a hydroxycoumarin. It is found in a number of plant species including Arabidopsis, cassava, sweet potato, sunflower, cotton and tobacco [PMID 19004461, 18547395]. Scopoletin is thought to be involved in plant defense responses. In tobacco, accumulation of scopoletin was shown to strongly correlate with tobacco mosaic virus-induced localized acquired resistance [PMID 12060240]. In addition, scopoletin serves as a precursor for the production of the siderophores fraxetin and sideretin [PMID 29581584]. Root exudation of phenylpropanoid-derived coumarins has been shown to be required for efficient iron uptake, especially under alkaline conditions. Mutations of the oxoglutarate-dependent oxidase AT3G13610, involved in scopoletin biosynthesis, and the ABC-type transporter PDR9, involved in coumarin export, result in severe symptoms of iron deficiency when iron is supplied in an insoluble form [PMID 23735511, 24015802, 24246380, 25058345]. Scopoletin was indicated to have many pharmacological effects as well, such as antidepressant [PMID 20599906], anti-arthritic [PMID 21078410], anti-gastro-esophageal inflammatory [PMID 21163341], potential in ameliorate insulin resistance [PMID 20886413], and potential in treatment of hypertriglyceridemia [PMID 17786283]. In addition, it was also shown to have antitermite activity [PMID 20563628]. The biosynthesis pathway leading to scopoletin in plants is still largely unclear. Genetic and biochemical evidence in Arabidopsis supports that, in this plant, scopoletin is derived from feruloyl-CoA, not ferulate [PMID 18547395] as previously thought. A 2-oxoglutarate-dependent dioxygenase is responsible for the ortho-hydroxylation of feruloyl-CoA, an important branch point from lignin biosynthesis. Ortho-hydroxylation of the feruloyl-CoA aromatic ring is followed by trans-cis isomerization of the side chain, and subsequent lactonization to close the ring and yield scopoletin. The mechanism of the E-Z isomerization step in the biosynthesis of coumarins varies between genera or even species, for being either light-dependent photoisomerization or light-independent enzyme catalyzed isomerization [PMID 19004461]. It is not clear what mechanism is involved in the above depicted scopoletin biosynthesis pathway in Arabidopsis. In cassava, where scopoletin and its glycoside derivative appear to be involved in significant crop losses due to Post-harvest Physiological Deterioration (PPD), some detailed experiments performed with isotopic intermediates have shed light on the reactions comprising this biosynthetic pathway in Manihot esculenta [PMID 19004461].
